Arginine biosynthesis - Pelagerythrobacter marinus
KEGG pathway pmas00220
Organism: Pelagerythrobacter marinus (Prokaryotes > Bacteria > Alphaproteobacteria > Pelagerythrobacter)
The steps and any description are KEGG's general ones. This genome's genes are matched to them by orthology.
Only part of this genome's gene assignments is listed here.
Class: Metabolism > Amino acid metabolism

[Ornithine biosynthesis, glutamate => ornithine (module M00028, complete in this genome)]
1. L-Glutamate => N-Acetyl-L-glutamate. Acetyl-CoA + L-Glutamate <=> CoA + N-Acetyl-L-glutamate (R00259, EC 2.3.1.1). Catalysed by glutamate N-acetyltransferase / amino-acid N-acetyltransferase: argJ (NCF86_03950).
2. N-Acetyl-L-glutamate => N-Acetyl-L-glutamate 5-phosphate. ATP + N-Acetyl-L-glutamate <=> ADP + N-Acetyl-L-glutamate 5-phosphate (R02649, EC 2.7.2.8). Catalysed by acetylglutamate kinase: argB (NCF86_13695).
3. N-Acetyl-L-glutamate 5-phosphate => N-Acetyl-L-glutamate 5-semialdehyde. N-Acetyl-L-glutamate 5-semialdehyde + Orthophosphate + NADP+ <=> N-Acetyl-L-glutamate 5-phosphate + NADPH + H+ (R03443, EC 1.2.1.38). Catalysed by N-acetyl-gamma-glutamyl-phosphate reductase: argC (NCF86_02125).
4. N-Acetyl-L-glutamate 5-semialdehyde => N-Acetylornithine. N-Acetylornithine + 2-Oxoglutarate <=> N-Acetyl-L-glutamate 5-semialdehyde + L-Glutamate (R02283, EC 2.6.1.11). Catalysed by acetylornithine/N-succinyldiaminopimelate aminotransferase: NCF86_12100.
5. N-Acetylornithine <=> L-Ornithine. N-Acetylornithine + L-Glutamate <=> L-Ornithine + N-Acetyl-L-glutamate (R02282, EC 2.3.1.35). Catalysed by glutamate N-acetyltransferase / amino-acid N-acetyltransferase: argJ.

[Arginine biosynthesis, ornithine => arginine (module M00844, complete in this genome)]
1. Carbamoyl phosphate + L-Ornithine => L-Citrulline. Carbamoyl phosphate + L-Ornithine <=> Orthophosphate + L-Citrulline (R01398, EC 2.1.3.3). Catalysed by ornithine carbamoyltransferase: argF (NCF86_12095).
2. L-Citrulline + L-Aspartate => N-(L-Arginino)succinate. ATP + L-Citrulline + L-Aspartate <=> AMP + Diphosphate + N-(L-Arginino)succinate (R01954, EC 6.3.4.5). Catalysed by argininosuccinate synthase: NCF86_07235, argG (NCF86_15530).
3. N-(L-Arginino)succinate => L-Arginine + Fumarate. N-(L-Arginino)succinate <=> Fumarate + L-Arginine (R01086, EC 4.3.2.1). Catalysed by argininosuccinate lyase: argH (NCF86_07765).

[Ornithine-ammonia cycle (module M00978, partly present)]
1. Ammonia => L-Glutamine. ATP + L-Glutamate + Ammonia <=> ADP + Orthophosphate + L-Glutamine (R00253, EC 6.3.1.2). Catalysed by glutamine synthetase: glnA (NCF86_02115).
2. L-Glutamine => Carbamoyl phosphate. 2 ATP + L-Glutamine + HCO3- + H2O <=> 2 ADP + Orthophosphate + L-Glutamate + Carbamoyl phosphate (R00575, EC 6.3.5.5). Catalysed by carbamoyl-phosphate synthase large subunit: carB (NCF86_05130); carbamoyl-phosphate synthase small subunit: carA (NCF86_05120).
3. Carbamoyl phosphate => L-Citrulline. Reaction R01398 (argF), as in step 1 of module M00844.
4. L-Citrulline => N-(L-Arginino)succinate. Reaction R01954 (NCF86_07235, argG), as in step 2 of module M00844.
5. N-(L-Arginino)succinate => L-Arginine. Reaction R01086 (argH), as in step 3 of module M00844.
6. L-Arginine => CO2 + Ammonia. Reaction R13308.

[Further reactions]
L-Glutamate <=> Ammonia. L-Glutamate + NAD+ + H2O <=> 2-Oxoglutarate + Ammonia + NADH + H+ (R00243, EC 1.4.1.2). Catalysed by glutamate dehydrogenase: NCF86_13495.
L-Glutamine => Ammonia. L-Glutamine + H2O <=> L-Glutamate + Ammonia (R00256, EC 3.5.1.2, 6.3.5.5). Catalysed by carbamoyl-phosphate synthase large subunit: carB; carbamoyl-phosphate synthase small subunit: carA; phosphoribosylformylglycinamidine synthase subunit PurQ / glutaminase: purQ (NCF86_08620).
Urea => Ammonia + HCO3-. Urea + 2 H2O <=> HCO3- + 2 Ammonia (R13420, EC 3.5.1.5). Catalysed by urease subunit alpha: ureC (NCF86_16085); urease subunit beta: NCF86_16090; urease subunit gamma: NCF86_16095.

[Modules complete in this genome]
Ornithine biosynthesis, glutamate => ornithine (M00028)
Arginine biosynthesis, ornithine => arginine (M00844)
